N-acetylneuraminate metabolism in Pukyongia salina

Class: Amino-sugar metabolism. Proteins placed by automatic annotation (unreviewed entries).

Member: N-acylneuraminate cytidylyltransferase (EC 2.7.7.43). Genes: C5O00_09750 (A0A2S0HXU8)
  an N-acylneuraminate + CTP = a CMP-N-acyl-beta-neuraminate + diphosphate [RHEA:11344]
